EMBL GEMs Sphaerotilus natans subsp natans DSM 6575: Sulfur metabolism
Organism: Sphaerotilus natans subsp natans DSM 6575
5 reactions and 2 genes.
The model file names no subsystems; reactions are grouped by the subsystem or pathway that their identifiers have in BiGG, VMH, KEGG or MetaCyc, so a group may be only a fragment of its pathway.

1. Adenosine 5'-phosphosulfate reductase; (APSR), EC 1.8.4.10
   Adenosine 5'-phosphosulfate + Reduced thioredoxin -> AMP + 2 H+ + Sulfite + Oxidized thioredoxin  (cytosol)
   Genes: WP_037484215.1

2. Sulfite reductase (ferredoxin dependent) (SULR3)
   8 H+ + Sulfite + 3 Ferredoxin (reduced form 4:2) -> 3 H2O + Hydrogen sulfide + 3 Ferredoxin (oxidized form 4:2)  (cytosol)

3. Thiosulfate Reductase (TSULR3e), EC 2.8.1.3
   2 Reduced glutathione + Thiosulfate <-> Oxidized glutathione + Hydrogen sulfide + Sulfite  (cytosol)

4. FMNH2 dependent monooxygenase (FDMOtau)
   Reduced FMN + O2 + Taurine -> Aminoacetaldehyde + FMN + H+ + H2O + Sulfite  (cytosol)

5. Aminoacetaldehyde oxidation (ALDD31)
   Aminoacetaldehyde + H2O + NAD+ -> Glycine + 2 H+ + NADH  (cytosol)
   Genes: WP_037478054.1

Genes: WP_037478054.1, WP_037484215.1